Pathway: Steroid biosynthesis - Planococcus faecalis
KEGG pathway pfae00100
Organism: Planococcus faecalis (Prokaryotes > Bacteria > Bacilli > Planococcus)
Projected from a reference pathway through KEGG orthologs, so not all of it need apply to this organism.
Class: Metabolism > Lipid metabolism

## Reactions
* trans,trans-Farnesyl diphosphate => Presqualene diphosphate. 2 trans,trans-Farnesyl diphosphate <=> Diphosphate + Presqualene diphosphate (R00702, EC 2.5.1.21). Catalysed by farnesyl-diphosphate farnesyltransferase: AJGP001_02570.
* Presqualene diphosphate => Squalene. Presqualene diphosphate + NADPH + H+ <=> Diphosphate + Squalene + NADP+ (R02872, EC 2.5.1.21). Catalysed by farnesyl-diphosphate farnesyltransferase: AJGP001_02570.

## Compounds on the reference map, across all species
Cholesterol; trans,trans-Farnesyl diphosphate; Squalene; (S)-2,3-Epoxysqualene; 7-Dehydrocholesterol; Lathosterol; Calcidiol; Calcitriol; Ergosterol; Lanosterol; beta-Sitosterol; Campesterol; Desmosterol; Cycloartenol; Obtusifoliol; Cycloeucalenol; Cholesterol ester; Presqualene diphosphate; 5alpha-Cholest-8-en-3beta-ol; Fecosterol; 4alpha-Methylzymosterol; 7-Dehydrodesmosterol; 14-Demethyllanosterol; 24,25-Dihydrolanosterol; Zymosterol; 5alpha-Cholesta-7,24-dien-3beta-ol; Ergosta-5,7,22,24(28)-tetraen-3beta-ol; Vitamin D2; Stigmasterol; Vitamin D3; Secalciferol; Brassicasterol; Isofucosterol; 24-Methylidenecycloartanol; 4,4-Dimethyl-5alpha-cholesta-8,14,24-trien-3beta-ol; 4alpha-Methyl-5alpha-ergosta-8,14,24(28)-trien-3beta-ol; 24-Methylenelophenol; 24-Ethylidenelophenol; 4alpha-Methylfecosterol; Episterol; 5-Dehydroepisterol; 24-Methylenecholesterol; Delta7-Avenasterol; 5-Dehydroavenasterol; 4alpha-Methylzymosterol-4-carboxylate; 3-Keto-4-methylzymosterol; 4,4-Dimethyl-5alpha-cholesta-8-en-3beta-ol; Calcitetrol; 24-epi-Campesterol; 4alpha-Carboxy-5alpha-cholesta-8,24-dien-3beta-ol; 3beta-Hydroxy-4beta,14alpha-dimethyl-9beta,19-cyclo-5alpha-ergost-24(24(1))-en-4alpha-carboxylate; 3beta-Hydroxyergosta-7,24(24(1))-dien-4alpha-carboxylate; 4alpha-Carboxy-stigmasta-7,24(24(1))-dien-3beta-ol; Cycloeucalenone; Episterone; Avenastenone; Zymosterone

## Related pathways
* Terpenoid backbone biosynthesis; Steroid degradation
